A KEGG organism pathway
Organism: Occallatibacter bavaricus (Prokaryotes > Bacteria > Acidobacteriota > Occallatibacter)
Genes are placed on KEGG's reference pathway by orthology. The organism may not use every step.
Only part of this genome's gene assignments is listed here.

Reactions
L-Citrulline + L-Aspartate => N-(L-Arginino)succinate. ATP + L-Citrulline + L-Aspartate <=> AMP + Diphosphate + N-(L-Arginino)succinate (R01954, EC 6.3.4.5). Catalysed by argininosuccinate synthase: argG (P8935_14955).

This pathway is Arginine biosynthesis - Occallatibacter bavaricus.
KEGG pathway obv00220
Class: Metabolism > Amino acid metabolism
